EMBL GEMs Brevibacillus massiliensis: Pentose and glucuronate interconversions
Organism: Brevibacillus massiliensis
3 reactions and 3 genes.
The model file names no subsystems; reactions are grouped by the subsystem or pathway that their identifiers have in BiGG, VMH, KEGG or MetaCyc, so a group may be only a fragment of its pathway.

1. Ribitol transport in via proton symporter (Rbtt2)
   H+ [extracellular space] + Ribitol [extracellular space] => H+ [cytosol] + Ribitol [cytosol]

2. Ribitol dehydrogenase (RBTDG), EC 1.1.1.56
   NAD+ + Ribitol <=> H+ + NADH + D-Ribulose  (cytosol)
   Genes: WP_019121665.1

3. RBK Dr (RBK_Dr), EC 2.7.1.16, 2.7.1.47
   ATP + D-Ribulose => ADP + H+ + D-Ribulose 5-phosphate  (cytosol)
   Genes: WP_019122252.1 or WP_019122774.1